Sulfur metabolism - Streptomyces cadmiisoli
KEGG pathway scad00920
Organism: Streptomyces cadmiisoli (Prokaryotes > Bacteria > Actinomycetota > Streptomyces)
Derived from the reference map by orthology, which does not show that the pathway is active here.
Class: Metabolism > Energy metabolism

Sulfur is an essential element for life and the metabolism of organic sulfur compounds plays an important role in the global sulfur cycle. Sulfur occurs in various oxidation states ranging from +6 in sulfate to -2 in sulfide (H2S). Sulfate reduction can occur in both an energy consuming assimilatory pathway and an energy producing dissimilatory pathway. The assimilatory pathway, which is found in a wide range of organisms, produces reduced sulfur compounds for the biosynthesis of S-containing amino acids and does not lead to direct excretion of sulfide. In the dissimilatory pathway, which is restricted to obligatory anaerobic bacterial and archaeal lineages, sulfate (or sulfur) is the terminal electron acceptor of the respiratory chain producing large quantities of inorganic sulfide. Both pathways start from the activation of sulfate by reaction with ATP to form adenylyl sulfate (APS). In the assimilatory pathway APS is converted to 3'-phosphoadenylyl sulfate (PAPS) and then reduced to sulfite, and sulfite is further reduced to sulfide by the assimilatory sulfite reductase. In the dissimilatory pathway APS is directly reduced to sulfite, and sulfite is further reduced to sulfide by the dissimilatory sulfite reductase. The capacity for oxidation of sulfur is quite widespread among bacteria and archaea, comprising phototrophs and chemolithoautotrophs. The SOX (sulfur-oxidation) system is a well-known sulfur oxidation pathway and is found in both photosynthetic and non-photosynthetic sulfur-oxidizing bacteria. Green sulfur bacteria and purple sulfur bacteria carry out anoxygenic photosynthesis with reduced sulfur compounds such as sulfide and elemental sulfur, as well as thiosulfate (in some species with the SOX system), as the electron donor for photoautotrophic growth. In some chemolithoautotrophic sulfur oxidizers (such as Thiobacillus denitrificans), it has been suggested that dissimilatory sulfur reduction enzymes operate in the reverse direction, forming a sulfur oxidation pathway from sulfite to APS and then to sulfate.

Assimilatory sulfate reduction, sulfate => H2S (module M00176, complete in this genome)
(1) Sulfate <=> Adenylyl sulfate. ATP + Sulfate <=> Diphosphate + Adenylyl sulfate (R00529, EC 2.7.7.4). Catalysed by sulfate adenylyltransferase subunit 1: DN051_10420; sulfate adenylyltransferase subunit 2: DN051_10415.
(2) Adenylyl sulfate => 3'-Phosphoadenylyl sulfate. ATP + Adenylyl sulfate <=> ADP + 3'-Phosphoadenylyl sulfate (R00509, EC 2.7.1.25). Catalysed by adenylylsulfate kinase: cysC (DN051_10410).
(3) 3'-Phosphoadenylyl sulfate => Sulfite. Thioredoxin + 3'-Phosphoadenylyl sulfate <=> Thioredoxin disulfide + Sulfite + Adenosine 3',5'-bisphosphate (R02021, EC 1.8.4.8). Catalysed by phosphoadenosine phosphosulfate reductase: DN051_10405.
(4) Sulfite <=> Hydrogen sulfide. Hydrogen sulfide + 6 Oxidized ferredoxin + 3 H2O <=> Sulfite + 6 Reduced ferredoxin + 6 H+ (R00859, EC 1.8.7.1). Catalysed by sulfite reductase (ferredoxin): DN051_10395.

Further reactions
* O-Acetyl-L-serine + Hydrogen sulfide => L-Cysteine. O-Acetyl-L-serine + Hydrogen sulfide <=> L-Cysteine + Acetate (R00897, EC 2.5.1.47). Catalysed by cysteine synthase: DN051_33735.
* Thiosulfate => Tetrathionate. 2 Thiosulfate + Decylubiquinone <=> Tetrathionate + Decylubiquinol (R07177, EC 1.8.5.2). Catalysed by thiosulfate dehydrogenase (quinone) large subunit: DN051_16445, DN051_22195, DN051_39600.
* O-Succinyl-L-homoserine + Hydrogen sulfide => Succinate + L-Homocysteine. O-Succinyl-L-homoserine + Hydrogen sulfide <=> L-Homocysteine + Succinate (R01288, EC 2.5.1.48). Catalysed by cystathionine gamma-synthase: DN051_15470.
* Thiosulfate => Sulfite. Thiosulfate + Cyanide ion <=> Sulfite + Thiocyanate (R01931, EC 2.8.1.1). Catalysed by thiosulfate/3-mercaptopyruvate sulfurtransferase: DN051_11260, DN051_21215.
* Alkanesulfonate => Sulfite. Alkanesulfonate + Reduced FMN + Oxygen <=> Aldehyde + FMN + Sulfite + H2O (R07210, EC 1.14.14.5). Catalysed by FMN reductase: ssuE (DN051_10925), DN051_17700; alkanesulfonate monooxygenase: DN051_10920, DN051_33215.
* Methanesulfonic acid => Sulfite. Methanesulfonic acid + Reduced FMN + Oxygen <=> FMN + Sulfite + H2O + Formaldehyde (R10206, EC 1.14.14.34, 1.14.14.5). Catalysed by FMN reductase: ssuE, DN051_17700; alkanesulfonate monooxygenase: DN051_10920, DN051_33215.

Other genes on the map
* DN051_05205: ABC transporter [K15553]
* DN051_10425: sulfate ABC transporter substrate-binding protein [K15553]
* DN051_10955: sulfate ABC transporter substrate-binding protein [K15553]
* DN051_33220: ABC transporter substrate-binding protein [K15553]
* DN051_05200: ABC transporter permease [K15554]
* DN051_10435: ABC transporter permease [K15554]
* DN051_10965: ABC transporter permease [K15554]
* DN051_33230: ABC transporter permease [K15554]
* DN051_05195: ABC transporter ATP-binding protein [K15555; EC 7.6.2.14]
* DN051_10430: ABC transporter ATP-binding protein [K15555; EC 7.6.2.14]
* DN051_10960: ABC transporter ATP-binding protein [K15555; EC 7.6.2.14]
* DN051_33225: sulfonate ABC transporter ATP-binding protein [K15555; EC 7.6.2.14]

Compounds on the reference map, across all species
Acetate; Succinate; 3'-Phosphoadenylyl sulfate; Adenosine 3',5'-bisphosphate; Sulfate; L-Serine; Acetaldehyde; Sulfur; Sulfite; L-Cysteine; L-Homocysteine; Adenylyl sulfate; Taurine; L-Homoserine; Hydrogen sulfide; Thiosulfate; Methanethiol; Dimethyl sulfide; O-Acetyl-L-serine; O-Succinyl-L-homoserine; Trithionate; Tetrathionate; 2-(Methylthio)ethanesulfonate; S,S-Dimethyl-beta-propiothetin; 3-(Methylthio)propanoate; Dimethyl sulfone; Dimethyl sulfoxide; Methanesulfonic acid; Alkanesulfonate; S-Sulfanylglutathione; Polysulfide; 3-(Methylthio)propanoyl-CoA; 3-(Methylthio)acryloyl-CoA; Protein-trisulfide

Modules complete in this genome
* Assimilatory sulfate reduction, sulfate => H2S (M00176)

Related pathways
* Glycine, serine and threonine metabolism; Cysteine and methionine metabolism; Methane metabolism; Other carbon fixation pathways
